MapMan bin: Carbohydrate metabolism > gluconeogenesis > pyruvate orthophosphate dikinase activity > regulatory pyruvate orthophosphate dikinase kinase
Species: Triticum aestivum
Database: MapMan bin assignment (PLAZA 5.0)
Identifier: 3.10.2.2
Parent bin: Carbohydrate metabolism > gluconeogenesis > pyruvate orthophosphate dikinase activity

Genes assigned to this bin (3):
- LOC123044640 (probable pyruvate, phosphate dikinase regulatory protein, chloroplastic)
- LOC123052525 (probable pyruvate, phosphate dikinase regulatory protein, chloroplastic)
- LOC123188396 (probable pyruvate, phosphate dikinase regulatory protein, chloroplastic)
